AGORA2 Dorea longicatena ERR2221271: genome-scale metabolic model of Dorea longicatena ERR2221271 (version 2.01)
AGORA2 reconstructs the metabolism of human-associated microbes: drafts from KBase/ModelSEED refined with the DEMETER pipeline (Heinken et al. 2023, PMID 36658342).

The model has 1072 reactions, 976 metabolites and 702 genes. Metabolites by compartment: cytosol 862, extracellular space 114.

Subsystems (reactions, genes):
- Glycerophospholipid metabolism: 162, 21
- Exchange/demand reaction: 126, 120
- Transport, extracellular: 121, 106
- Fatty acid synthesis: 88, 9
- Cell wall biosynthesis: 52, 19
- Nucleotide interconversion: 35, 26
- Glycolysis/gluconeogenesis: 33, 38
- Vitamin B12 metabolism: 22, 13
- Valine, leucine, and isoleucine metabolism: 20, 11
- Folate metabolism: 20, 13
- Peptide metabolism: 18, 6
- Pyruvate metabolism: 17, 25
- Methionine and cysteine metabolism: 17, 16
- Glycine, serine, alanine, and threonine metabolism: 17, 21
- Pentose phosphate pathway: 16, 20
- Arginine and proline metabolism: 15, 21
- NAD metabolism: 14, 9
- Terpenoid backbone biosynthesis: 14, 12
- Aminosugar metabolism: 13, 13
- Ubiquinone and other terpenoid-quinone biosynthesis: 13, 0
- Pyrimidine synthesis: 12, 20
- Vitamin B6 metabolism: 11, 12
- Purine synthesis: 11, 9
- Starch and sucrose metabolism: 11, 14
- Histidine metabolism: 11, 11
- CoA synthesis: 10, 8
- Plant polysaccharide degradation: 10, 6
- Phenylalanine metabolism: 10, 13
- Purine catabolism: 9, 6
- Thiamine metabolism: 9, 13
- Vitamin B2 metabolism: 9, 11
- Reactions with no subsystem: 9, 9
- Citric acid cycle: 9, 7
- Alanine and aspartate metabolism: 8, 9
- Glyoxylate and dicarboxylate metabolism: 7, 13
- Pyrimidine catabolism: 6, 6
- Fructose and mannose metabolism: 6, 6
- Lysine metabolism: 5, 5
- Inositol phosphate metabolism: 5, 0
- Tryptophan metabolism: 5, 2
- Galactose metabolism: 5, 12
- Glutamate metabolism: 5, 8
- Propanoate metabolism: 4, 7
- Beta-alanine metabolism: 4, 2
- Urea cycle: 4, 3
- Nucleotide salvage pathway: 4, 3
- Cholesterol metabolism: 4, 4
- Unassigned: 4, 4
- Butanoate metabolism: 3, 2
- Pentose and glucuronate interconversions: 3, 2
- Biotin metabolism: 3, 5
- Tyrosine metabolism: 3, 5
- Fatty acid oxidation: 2, 3
- Glutathione metabolism: 2, 6
- Nucleotide sugar metabolism: 2, 3
- Lipopolysaccharide biosynthesis: 2, 4
- ROS detoxification: 2, 4
- Benzoate degradation: 1, 2
- Heme synthesis: 1, 1
- tRNA Charging: 1, 1
- Tetrahydrobiopterin metabolism: 1, 1
- Squalene and cholesterol synthesis: 1, 1
- Oxidative phosphorylation: 1, 1
- Lipoate metabolism: 1, 1
- Selenoamino acid metabolism: 1, 1
- Naphthalene degradation: 1, 1
- Sulfur metabolism: 1, 2